MapMan bin: Protein biosynthesis > translation initiation > Pre-Initiation Complex (PIC) module > eIF3 mRNA-to-PIC binding complex > component eIF3b
Species: Ceratophyllum demersum
Database: MapMan bin assignment (PLAZA 5.0)
Identifier: 17.4.1.3.2
Parent bin: Protein biosynthesis > translation initiation > Pre-Initiation Complex (PIC) module > eIF3 mRNA-to-PIC binding complex

Genes assigned to this bin (2):
- CDE01G0349
- CDE12G0538
